1,6-anhydro-N-acetylmuramate degradation in Sandarakinorhabdus fusca

Class: Amino-sugar metabolism. Proteins placed by automatic annotation (unreviewed entries).

Member: anhydro-N-acetylmuramic acid kinase (EC 2.7.1.170). Genes: anmK (F3168_03920, A0A7C9KLL5)
  1,6-anhydro-N-acetyl-beta-muramate + ATP + H2O = N-acetyl-D-muramate 6-phosphate + ADP + H(+) [RHEA:24952]
